Ubiquinone and other terpenoid-quinone biosynthesis in Candidatus Ruthia magnifica str. Cm (Calyptogena magnifica)
Subsystem of KBase model GCF_000015105.1, a genome-scale metabolic model of Candidatus Ruthia magnifica str. Cm (Calyptogena magnifica). It holds 14 reactions and 8 genes.
The model file names no subsystems; reactions are grouped by the subsystem or pathway that their identifiers have in BiGG, VMH, KEGG or MetaCyc, so a group may be only a fragment of its pathway.

1. L-Tyrosine:2-oxoglutarate aminotransferase, EC 2.6.1.1, 2.6.1.5, 2.6.1.57
   2-Oxoglutarate + L-Tyrosine ⇌ L-Glutamate + p-hydroxyphenylpyruvate  (cytosol)
   Genes: RMAG_RS02140 or (RMAG_RS04735 and RMAG_RS03125)

2. chorismate pyruvate-lyase (4-hydroxybenzoate-forming), EC 4.1.3.40
   Chorismate → Pyruvate + 4-Hydroxybenzoate  (cytosol)
   Genes: RMAG_RS04615

3. solanesyl-diphosphate:4-hydroxybenzoate nonaprenyltransferase, EC 2.5.1.39
   4-Hydroxybenzoate + Solanesyl diphosphate ⇌ PPi + H+ + Nonaprenyl-4-hydroxybenzoate  (cytosol)
   Genes: RMAG_RS00410

4. all-trans-octaprenyl-diphosphate:4-hydroxybenzoate 3-octaprenyltransferase, EC 2.5.1.-, 2.5.1.39
   4-Hydroxybenzoate + Farnesylfarnesylgeraniol → PPi + H+ + 3-Octaprenyl-4-hydroxybenzoate  (cytosol)
   Genes: RMAG_RS00410

5. 3-octaprenyl-4-hydroxybenzoate carboxy-lyase, EC 4.1.1.-
   H+ + 3-Octaprenyl-4-hydroxybenzoate → CO2 + 2-Octaprenylphenol  (cytosol)

6. rxn03394, EC 1.14.13.-
   NADPH + O2 + H+ + 2-Octaprenylphenol → H2O + NADP + 2-Octaprenyl-6-hydroxyphenol  (cytosol)
   Genes: RMAG_RS05330

7. S-adenosyl-L-methionine:3-(all-trans-octaprenyl)benzene-1,2-diol 2-O-methyltransferase, EC 2.1.1.222
   S-Adenosyl-L-methionine + 2-Octaprenyl-6-hydroxyphenol ⇌ S-Adenosyl-homocysteine + H+ + 2-Octaprenyl-6-methoxyphenol  (cytosol)
   Genes: RMAG_RS03040

8. 3-demethylubiquinone-9 3-o-methyltransferase, EC 2.1.1.64
   S-Adenosyl-L-methionine + 2-Octaprenyl-3-methyl-5-hydroxy-6-methoxy-1,4-benzoquinone ⇌ S-Adenosyl-homocysteine + H+ + Ubiquinone-8  (cytosol)
   Genes: RMAG_RS03040

9. Chorismate hydroxymutase, EC 5.4.4.2, 5.4.99.6
   Chorismate → Isochorismate  (cytosol)

10. rxn03397_c0, EC 2.1.1.201
   S-Adenosyl-L-methionine + 2-Octaprenyl-6-methoxy-1,4-benzoquinone → S-Adenosyl-homocysteine + H+ + 2-Octaprenyl-3-methyl-6-methoxy-1,4-benzoquinone  (cytosol)

11. 2-Octaprenyl-3-methyl-6-methoxy-1,4-benzoquinone ,NADPH2:oxygen oxidoreductase, EC 1.14.13.-
   NADPH + O2 + H+ + 2-Octaprenyl-3-methyl-6-methoxy-1,4-benzoquinone → H2O + NADP + 2-Octaprenyl-3-methyl-5-hydroxy-6-methoxy-1,4-benzoquinone  (cytosol)
   Genes: RMAG_RS04825

12. (1R,6R)-6-hydroxy-2-succinylcyclohexa-2,4-diene-1-carboxylate hydrolyase (2-succinylbenzoate-forming), EC 4.2.1.113
   SHCHC → H2O + Succinylbenzoate  (cytosol)

13. O-Succinylbenzoate:CoA ligase (AMP-forming), EC 6.2.1.26
   ATP + CoA + Succinylbenzoate → PPi + AMP + H+ + Succinylbenzoyl-CoA  (cytosol)

14. O-Succinylbenzoyl-CoA 1,4-dihydroxy-2-naphthoate-lyase, EC 4.1.3.36
   Succinylbenzoyl-CoA → CoA + 1-4-Dihydroxy-2-naphthoate  (cytosol)

Genes: RMAG_RS03040, RMAG_RS00410, RMAG_RS02140, RMAG_RS04735, RMAG_RS03125, RMAG_RS04615, RMAG_RS04825, RMAG_RS05330